Proline biosynthesis in Caldithrix abyssi DSM 13497 LF13

Genome GCF_001886815.1 (Other_Bacteria); 1 of 4 orthologous groups present.

- ProC, Pyrroline-5-carboxylate reductase (COG0345; EC 1.5.1.2): Cabys_RS08110 (WP_006929846.1, 273 aa)
  (1) L-proline + NAD(+) = (S)-1-pyrroline-5-carboxylate + NADH + 2 H(+). (2) L-proline + NADP(+) = (S)-1-pyrroline-5-carboxylate + NADPH + 2 H(+)
Not found in this genome: ProB (COG0263), ProA (COG0014), OCDMu (COG2423)
